Pathway: Novobiocin biosynthesis - Aromatoleum petrolei
KEGG pathway apet00401
Organism: Aromatoleum petrolei (Prokaryotes > Bacteria > Betaproteobacteria > Aromatoleum)
Derived from the reference map by orthology, which does not show that the pathway is active here.
Class: Metabolism > Biosynthesis of other secondary metabolites

[Reactions]
- L-Tyrosine <=> 3-(4-Hydroxyphenyl)pyruvate. L-Tyrosine + 2-Oxoglutarate <=> 3-(4-Hydroxyphenyl)pyruvate + L-Glutamate (R00734, EC 2.6.1.57, 2.6.1.9). Catalysed by histidinol-phosphate aminotransferase: hisC1 (ToN1_23290), hisC2 (ToN1_32860); aromatic-amino-acid transaminase: aspC (ToN1_10160), pat (ToN1_33760).
- Prephenate => 3-(4-Hydroxyphenyl)pyruvate. Prephenate + NAD+ <=> 3-(4-Hydroxyphenyl)pyruvate + CO2 + NADH + H+ (R01728, EC 1.3.1.12). Catalysed by prephenate dehydrogenase: tyrA (ToN1_15270).
